Path2Models BMID000000141280: Phosphonate and phosphinate metabolism
Organism: Shewanella putrefaciens (strain CN-32 / ATCC BAA-453)
1 reaction and 1 gene.
The model assigns no subsystems; reactions are grouped by the KEGG pathway of their KEGG reaction, so a group may be only a fragment of its pathway. Arrows are two-way because the pipeline did not curate directions.

reaction | equation | compartment | EC | gene rule | PMID
Phosphonoacetate phosphonohydrolase | H2O + hydrogen phosphonatoacetate(2-) ⇌ H(+) + acetate + phosphate | intracellular | 3.11.1.2 | Sputcn32_1309 | -